# Steroid degradation - Candidatus Methylomirabilis oxygeniifera
KEGG pathway mox00984
Organism: Candidatus Methylomirabilis oxygeniifera (Prokaryotes > Bacteria > Bacteria incertae sedis > Methylomirabilis)
Derived from the reference map by orthology, which does not show that the pathway is active here.
Class: Metabolism > Xenobiotics biodegradation and metabolism

## Reactions
- 3-[(3aS,4S,5R,7aS)-5-Hydroxy-7a-methyl-1-oxooctahydro-1H-inden-4-yl]-3-oxopropanoyl-CoA => Acetyl-CoA + (3aS,4S,5R,7aS)-5-Hydroxy-7a-methyl-1-oxooctahydro-1H-indene-4-carboxyl-CoA. 3-[(3aS,4S,5R,7aS)-5-Hydroxy-7a-methyl-1-oxooctahydro-1H-inden-4-yl]-3-oxopropanoyl-CoA + CoA <=> (3aS,4S,5R,7aS)-5-Hydroxy-7a-methyl-1-oxooctahydro-1H-indene-4-carboxyl-CoA + Acetyl-CoA (R13479, EC 2.3.1.16). Catalysed by acetyl-CoA acyltransferase: pimB (DAMO_1228).
- 9-Carboxy-6-methyl-3,7-dioxononanoyl-CoA => Acetyl-CoA + 7-Carboxy-4-methyl-5-oxoheptanoyl-CoA. 9-Carboxy-6-methyl-3,7-dioxononanoyl-CoA + CoA <=> 7-Carboxy-4-methyl-5-oxoheptanoyl-CoA + Acetyl-CoA (R13483, EC 2.3.1.16). Catalysed by acetyl-CoA acyltransferase: pimB.
- 3,24-Dioxocholest-4-en-26-oyl-CoA => Propanoyl-CoA + 3-Oxochol-4-en-24-oyl-CoA. 3,24-Dioxocholest-4-en-26-oyl-CoA + CoA <=> 3-Oxochol-4-en-24-oyl-CoA + Propanoyl-CoA (R13467, EC 2.3.1.16). Catalysed by acetyl-CoA acyltransferase: pimB.
- 3,22-Dioxochol-4-en-24-oyl-CoA => Acetyl-CoA + 3-Oxopregnene-20-carboxyl-CoA. 3,22-Dioxochol-4-en-24-oyl-CoA + CoA <=> 3-Oxopregnene-20-carboxyl-CoA + Acetyl-CoA (R13471, EC 2.3.1.16). Catalysed by acetyl-CoA acyltransferase: pimB.
